Path2Models BMID000000140726: Tropane, piperidine and pyridine alkaloid biosynthesis
Organism: Thalassiosira pseudonana CCMP1335
3 reactions and 6 genes.
The model assigns no subsystems; reactions are grouped by the KEGG pathway of their KEGG reaction, so a group may be only a fragment of its pathway. Arrows are two-way because the pipeline did not curate directions.

1. L-Phenylalanine:2-oxoglutarate aminotransferase (MNXR32168_i), EC 2.6.1.1, 2.6.1.24, 2.6.1.42, 2.6.1.5, 2.6.1.57, 2.6.1.58, 2.6.1.60, 2.6.1.7, 2.6.1.9
   2-oxoglutarate + L-phenylalanine ⇌ keto-phenylpyruvate + L-glutamate  (intracellular)
   Genes: THAPSDRAFT_26560 or THAPSDRAFT_268594 or THAPSDRAFT_12030 or AAT2 [THAPSDRAFT_31424] or AAT1_2 [THAPS_269248]

2. L-phenylalanine:pyruvate aminotransferase (MNXR8072_i), EC 2.6.1.58
   pyruvate + L-phenylalanine ⇌ keto-phenylpyruvate + L-alanine zwitterion  (intracellular)
   Genes: THAPSDRAFT_26560 or THAPSDRAFT_268594 or AAT2 [THAPSDRAFT_31424] or AAT1_2 [THAPS_269248]

3. pseudotropine:NADP+ 3-oxidoreductase (MNXR7102_i), EC 1.1.1.206, 1.1.1.236
   H(+) + tropiniumone + NADPH ⇌ pseudotropinium + NADP(+)  (intracellular)
   Genes: THAPSDRAFT_30981

Genes: THAPSDRAFT_26560, THAPSDRAFT_268594, THAPSDRAFT_12030, AAT2, AAT1_2, THAPSDRAFT_30981